Tropane, piperidine and pyridine alkaloid biosynthesis in Cryptobacterium sp. CAG:338 (metagenomic species pangenome msp_0595)
Subsystem of Gut microbiome atlas model msp_0595, a genome-scale metabolic model of Cryptobacterium sp. CAG:338 (metagenomic species pangenome msp_0595). It holds 4 reactions.
The model file names no subsystems; reactions are grouped by the subsystem or pathway that their identifiers have in BiGG, VMH, KEGG or MetaCyc, so a group may be only a fragment of its pathway.

1. L-Lysine:NAD+ 6-oxidoreductase (deaminating), EC 1.4.1.18
   NADH + NH3 + H+ + Allysine → H2O + NAD + L-Lysine  (cytosol)

2. L-Lysine:NAD+ 6-oxidoreductase (deaminating), EC 1.4.1.18
   H2O + NAD + L-Lysine ⇌ NADH + NH3 + H+ + 2-Aminoadipate 6-semialdehyde  (cytosol)

3. 2-Aminoadipate 6-semialdehyde, EC 1.4.1.18
   2-Aminoadipate 6-semialdehyde → H2O + H+ + delta1-Piperideine-6-L-carboxylate  (cytosol)

4. (E)-cinnamoyl-CoA:(R)-phenyllactate CoA-transferase, EC 2.8.3.17
   PLCT + (E)-Cinnamoyl-CoA ⇌ (E)-Cinnamate + (R)-Phenyllactyl-CoA  (cytosol)